Aromatic Compounds Degradation, B Ketoadipate pathway in Anaerolinea thermophila UNI 1
Subsystem of EMBL GEMs Anaerolinea thermophila UNI 1, a genome-scale metabolic model of Anaerolinea thermophila UNI 1. It holds 6 reactions and 1 gene.
The model file names no subsystems; reactions are grouped by the subsystem or pathway that their identifiers have in BiGG, VMH, KEGG or MetaCyc, so a group may be only a fragment of its pathway.

- 3-Dehydroshikimate → H2O + 3,4-Dihydroxybenzoate in the cytosol. Dehydroshikimate dehydratase (EC 4.2.1.118), no gene assigned.
- O2 + 3,4-Dihydroxybenzoate → 2 H+ + Cis,cis-Butadiene-1,2,4-tricarboxylate in the cytosol. Protocatechuate 3 4 dioxygenase (EC 1.13.11.3), no gene assigned.
- H+ + Cis,cis-Butadiene-1,2,4-tricarboxylate → 4-Carboxymuconolactone in the cytosol. MUCCY kt (EC 5.5.1.2), no gene assigned.
- H+ + 4-Carboxymuconolactone → CO2 + 5-Oxo-4,5-dihydrofuran-2-acetate in the cytosol. 4CMLCL kt (EC 4.1.1.44), no gene assigned.
- H2O + 5-Oxo-4,5-dihydrofuran-2-acetate → H+ + 3-Oxoadipate in the cytosol. 3-oxoadipate enol-lactone hydrolase (EC 3.1.1.24), encoded by WP_013559829.1.
- Succinyl-CoA + 3-Oxoadipate → 3-Oxoadipyl-CoA + Succinate in the cytosol. 3-oxoadipate CoA-transferase (EC 2.8.3.6), no gene assigned.